Pathway: Sulfur metabolism - Thermosphaera chiliense
KEGG pathway tcs00920
Organism: Thermosphaera chiliense (Prokaryotes > Archaea > Thermoproteota > Thermosphaera)
Derived from the reference map by orthology, which does not show that the pathway is active here.
Only part of this genome's gene assignments is listed here.
Class: Metabolism > Energy metabolism

Sulfur is an essential element for life and the metabolism of organic sulfur compounds plays an important role in the global sulfur cycle. Sulfur occurs in various oxidation states ranging from +6 in sulfate to -2 in sulfide (H2S). Sulfate reduction can occur in both an energy consuming assimilatory pathway and an energy producing dissimilatory pathway. The assimilatory pathway, which is found in a wide range of organisms, produces reduced sulfur compounds for the biosynthesis of S-containing amino acids and does not lead to direct excretion of sulfide. In the dissimilatory pathway, which is restricted to obligatory anaerobic bacterial and archaeal lineages, sulfate (or sulfur) is the terminal electron acceptor of the respiratory chain producing large quantities of inorganic sulfide. Both pathways start from the activation of sulfate by reaction with ATP to form adenylyl sulfate (APS). In the assimilatory pathway APS is converted to 3'-phosphoadenylyl sulfate (PAPS) and then reduced to sulfite, and sulfite is further reduced to sulfide by the assimilatory sulfite reductase. In the dissimilatory pathway APS is directly reduced to sulfite, and sulfite is further reduced to sulfide by the dissimilatory sulfite reductase. The capacity for oxidation of sulfur is quite widespread among bacteria and archaea, comprising phototrophs and chemolithoautotrophs. The SOX (sulfur-oxidation) system is a well-known sulfur oxidation pathway and is found in both photosynthetic and non-photosynthetic sulfur-oxidizing bacteria. Green sulfur bacteria and purple sulfur bacteria carry out anoxygenic photosynthesis with reduced sulfur compounds such as sulfide and elemental sulfur, as well as thiosulfate (in some species with the SOX system), as the electron donor for photoautotrophic growth. In some chemolithoautotrophic sulfur oxidizers (such as Thiobacillus denitrificans), it has been suggested that dissimilatory sulfur reduction enzymes operate in the reverse direction, forming a sulfur oxidation pathway from sulfite to APS and then to sulfate.

## Reactions
  3'-Phosphoadenylyl sulfate => Sulfite. Thioredoxin + 3'-Phosphoadenylyl sulfate <=> Thioredoxin disulfide + Sulfite + Adenosine 3',5'-bisphosphate (R02021, EC 1.8.4.8). Catalysed by phosphoadenosine phosphosulfate reductase: IMZ38_01950.
